Organism: Klenkia soli. Proteins placed by automatic annotation (unreviewed entries).

Sub-pathway: menaquinol from 1,4-dihydroxy-2-naphthoate
Step 1 of 2: 1,4-dihydroxy-2-naphthoate polyprenyltransferase (EC 2.5.1.74). Genes: menA (SAMN05660199_00553, A0A1H0DA34)
  an all-trans-polyprenyl diphosphate + 1,4-dihydroxy-2-naphthoate + H(+) = a 2-demethylmenaquinol + CO2 + diphosphate [RHEA:26478]
Step 2 of 2: demethylmenaquinone methyltransferase (EC 2.1.1.163). Genes: menG (SAMN05660199_00548, A0A1H0D9D7)
  a 2-demethylmenaquinol + S-adenosyl-L-methionine = a menaquinol + S-adenosyl-L-homocysteine + H(+) [RHEA:42640]

Not placed at a step:
Member: o-succinylbenzoate synthase (EC 4.2.1.113). Genes: menC (SAMN05660199_00551, A0A1H0D9N9)
  (1R,6R)-6-hydroxy-2-succinyl-cyclohexa-2,4-diene-1-carboxylate = 2-succinylbenzoate + H2O [RHEA:10196]
Member: 2-succinyl-5-enolpyruvyl-6-hydroxy-3-cyclohexene-1-carboxylic-acid synthase (EC 2.2.1.9). Genes: menD (SAMN05660199_00550, A0A1H0D9S8)
  isochorismate + 2-oxoglutarate + H(+) = 5-enolpyruvoyl-6-hydroxy-2-succinyl-cyclohex-3-ene-1-carboxylate + CO2 [RHEA:25593]
Member: 1,4-dihydroxy-2-naphthoyl-CoA synthase (EC 4.1.3.36). Genes: menB (SAMN05660199_02938, A0A1H0P1P8)
  2-succinylbenzoyl-CoA + H(+) = 1,4-dihydroxy-2-naphthoyl-CoA + H2O [RHEA:26562]
Other members. Genes: SAMN05660199_03844 (A0A1H0SI17)

Pathway: menaquinone biosynthesis (quinol/quinone metabolism) in Klenkia soli.
